MapMan bin: Cell cycle organisation > mitosis and meiosis > meiotic recombination > meiotic initiation > chromosome axis protein (ASY4)
Species: Triticum turgidum
Database: MapMan bin assignment (PLAZA 5.0)
Identifier: 13.3.5.1.6
Parent bin: Cell cycle organisation > mitosis and meiosis > meiotic recombination > meiotic initiation

Genes assigned to this bin (4):
TRITD4Av1G219870, TRITD2Av1G185050, TRITD5Bv1G240560, TRITD2Bv1G151380
